Pathway: Tryptophan metabolism - Pedobacter aquae
KEGG pathway pej00380
Organism: Pedobacter aquae (Prokaryotes > Bacteria > Bacteroidota > Pedobacter)
Genes are placed on KEGG's reference pathway by orthology. The organism may not use every step.
Class: Metabolism > Amino acid metabolism

## Reactions
  3-Hydroxyanthranilate => Cinnavalininate. 2 3-Hydroxyanthranilate + 4 Oxygen <=> Cinnavalininate + 2 Superoxide + 2 Hydrogen peroxide + 2 H+ (R02670, EC 1.11.1.21). Catalysed by catalase-peroxidase: katG (FYC62_16790).
  2-Oxoadipate => Glutaryl-CoA. 2-Oxoadipate + CoA + NAD+ <=> Glutaryl-CoA + CO2 + NADH + H+ (R01933, EC 1.2.1.-). Catalysed by dihydrolipoyl dehydrogenase: lpdA (FYC62_08260); 2-oxoglutarate dehydrogenase E2 component (dihydrolipoamide succinyltransferase): FYC62_07455, odhB (FYC62_11070).
  Glutaryl-CoA => Crotonoyl-CoA. Glutaryl-CoA + Electron-transferring flavoprotein <=> Crotonoyl-CoA + Reduced electron-transferring flavoprotein + CO2 (R02488, EC 1.3.8.6). Catalysed by glutaryl-CoA dehydrogenase: FYC62_05510, FYC62_02200.
  Acetoacetyl-CoA => Acetyl-CoA. 2 Acetyl-CoA <=> CoA + Acetoacetyl-CoA (R00238, EC 2.3.1.9). Catalysed by acetyl-CoA C-acetyltransferase: FYC62_07670.
